Porphyrin metabolism - Agaricus bisporus var. burnettii JB137-S8
KEGG pathway abp00860
Organism: Agaricus bisporus var. burnettii JB137-S8 (Eukaryotes > Fungi > Basidiomycetes > Agaricomycetes)
Projected from a reference pathway through KEGG orthologs, so not all of it need apply to this organism.
Class: Metabolism > Metabolism of cofactors and vitamins

Porphyrins are a group of chemical compounds with the backbone ring structure consisting of four linked pyrrole units. Metal complexes of porphyrins, as well as those of corrinoids with the one-carbon shorter ring structure, play important biological roles. They include iron-containing heme, magnesium-containing chlorophyll, nickel-containing coenzyme F430 and cobalt-containing cobamide (such as vitamin B12 coenzyme) as shown in this map.

Heme biosynthesis, animals and fungi, glycine => heme (module M00868, complete in this genome):
Step 1: Glycine => 5-Aminolevulinate. Succinyl-CoA + Glycine <=> 5-Aminolevulinate + CoA + CO2 (R00830, EC 2.3.1.37). Catalysed by 5-aminolevulinate synthase: AGABI1DRAFT_120486 (AGABI1DRAFT120486).
Step 2: 5-Aminolevulinate => Porphobilinogen. 2 5-Aminolevulinate <=> Porphobilinogen + 2 H2O (R00036, EC 4.2.1.24). Catalysed by porphobilinogen synthase: AGABI1DRAFT_112764 (AGABI1DRAFT112764).
Step 3: Porphobilinogen => Hydroxymethylbilane. 4 Porphobilinogen + H2O <=> Hydroxymethylbilane + 4 Ammonia (R00084, EC 2.5.1.61). Catalysed by hydroxymethylbilane synthase: AGABI1DRAFT_110307 (AGABI1DRAFT110307).
Step 4: Hydroxymethylbilane => Uroporphyrinogen III. Hydroxymethylbilane <=> Uroporphyrinogen III + H2O (R03165, EC 4.2.1.75). Catalysed by uroporphyrinogen-III synthase: AGABI1DRAFT_122520 (AGABI1DRAFT122520).
Step 5: Uroporphyrinogen III => Coproporphyrinogen III. Uroporphyrinogen III <=> Coproporphyrinogen III + 4 CO2 (R03197, EC 4.1.1.37). Catalysed by uroporphyrinogen decarboxylase: AGABI1DRAFT_38222 (AGABI1DRAFT38222).
Step 6: Coproporphyrinogen III => Protoporphyrinogen IX. Coproporphyrinogen III + Oxygen <=> Protoporphyrinogen IX + 2 CO2 + 2 H2O (R03220, EC 1.3.3.3). Catalysed by coproporphyrinogen III oxidase: AGABI1DRAFT_112001 (AGABI1DRAFT112001).
Step 7: Protoporphyrinogen IX => Protoporphyrin. Protoporphyrinogen IX + 3 Oxygen <=> Protoporphyrin + 3 Hydrogen peroxide (R03222, EC 1.3.3.4). Catalysed by protoporphyrinogen/coproporphyrinogen III oxidase: AGABI1DRAFT_77250 (AGABI1DRAFT77250).
Step 8: Protoporphyrin => Heme. Protoporphyrin + Fe2+ <=> Heme + 2 H+ (R00310, EC 4.98.1.1). Catalysed by protoporphyrin/coproporphyrin ferrochelatase: AGABI1DRAFT_112668 (AGABI1DRAFT112668).

Siroheme biosynthesis, glutamyl-tRNA => siroheme (module M00846, partly present):
Step 1: L-Glutamyl-tRNA(Glu) => (S)-4-Amino-5-oxopentanoate. Reaction R04109. No gene is listed for this step.
Step 2: (S)-4-Amino-5-oxopentanoate => 5-Aminolevulinate. Reaction R02272. No gene is listed for this step.
Step 3: 5-Aminolevulinate => Porphobilinogen. Reaction R00036 (AGABI1DRAFT_112764), as in step 2 of module M00868.
Step 4: Porphobilinogen => Hydroxymethylbilane. Reaction R00084 (AGABI1DRAFT_110307), as in step 3 of module M00868.
Step 5: Hydroxymethylbilane => Uroporphyrinogen III. Reaction R03165 (AGABI1DRAFT_122520), as in step 4 of module M00868.
Step 6: Uroporphyrinogen III => Precorrin 2. 2 S-Adenosyl-L-methionine + Uroporphyrinogen III <=> 2 S-Adenosyl-L-homocysteine + Precorrin 2 (R03194, EC 2.1.1.107). Catalysed by uroporphyrin-III C-methyltransferase: AGABI1DRAFT_67746 (AGABI1DRAFT67746).
Step 7: Precorrin 2 => Sirohydrochlorin. Precorrin 2 + NAD+ <=> Sirohydrochlorin + NADH + H+ (R03947, EC 1.3.1.76). Catalysed by precorrin-2 dehydrogenase / sirohydrochlorin ferrochelatase: AGABI1DRAFT_117978 (AGABI1DRAFT117978).
Step 8: Sirohydrochlorin => Siroheme. Siroheme + 2 H+ <=> Fe2+ + Sirohydrochlorin (R02864, EC 4.99.1.4). Catalysed by precorrin-2 dehydrogenase / sirohydrochlorin ferrochelatase: AGABI1DRAFT_117978.

Heme biosynthesis, bacteria, glutamyl-tRNA => coproporphyrin III => heme (module M00926, partly present):
Step 1: L-Glutamyl-tRNA(Glu) => (S)-4-Amino-5-oxopentanoate. Reaction R04109. No gene is listed for this step.
Step 2: (S)-4-Amino-5-oxopentanoate => 5-Aminolevulinate. Reaction R02272. No gene is listed for this step.
Step 3: 5-Aminolevulinate => Porphobilinogen. Reaction R00036 (AGABI1DRAFT_112764), as in step 2 of module M00868.
Step 4: Porphobilinogen => Hydroxymethylbilane. Reaction R00084 (AGABI1DRAFT_110307), as in step 3 of module M00868.
Step 5: Hydroxymethylbilane => Uroporphyrinogen III. Reaction R03165 (AGABI1DRAFT_122520), as in step 4 of module M00868.
Step 6: Uroporphyrinogen III => Coproporphyrinogen III. Reaction R03197 (AGABI1DRAFT_38222), as in step 5 of module M00868.
Step 7: Coproporphyrinogen III => Coproporphyrin III. Coproporphyrinogen III + 3 Oxygen <=> Coproporphyrin III + 3 Hydrogen peroxide (R04178, EC 1.3.3.15). Catalysed by protoporphyrinogen/coproporphyrinogen III oxidase: AGABI1DRAFT_77250.
Step 8: Coproporphyrin III => Fe-coproporphyrin III. Fe-coproporphyrin III + 2 H+ <=> Coproporphyrin III + Fe2+ (R11329, EC 4.99.1.9). Catalysed by protoporphyrin/coproporphyrin ferrochelatase: AGABI1DRAFT_112668.
Step 9: Fe-coproporphyrin III => Heme. Reaction R11522. No gene is listed for this step.

Further reactions:
- L-Glutamate => L-Glutamyl-tRNA(Glu). tRNA(Glu) + L-Glutamate + ATP <=> L-Glutamyl-tRNA(Glu) + Diphosphate + AMP (R05578, EC 6.1.1.17). Catalysed by glutamyl-tRNA synthetase: AGABI1DRAFT_104522 (AGABI1DRAFT104522), AGABI1DRAFT_108396 (AGABI1DRAFT108396).
- Uroporphyrinogen I => Coproporphyrinogen I. Uroporphyrinogen I <=> Coproporphyrinogen I + 4 CO2 (R04972, EC 4.1.1.37). Catalysed by uroporphyrinogen decarboxylase: AGABI1DRAFT_38222.
- Fe2+ => Fe3+. Oxygen + 4 Fe2+ + 4 H+ <=> 4 Fe3+ + 2 H2O (R00078, EC 1.16.3.1). Catalysed by frataxin: AGABI1DRAFT_32410 (AGABI1DRAFT32410).
- Heme => Cytochrome c. Cytochrome c <=> Apocytochrome c + Heme (R02480, EC 4.4.1.17). Catalysed by cytochrome c heme-lyase: AGABI1DRAFT_111393 (AGABI1DRAFT111393), AGABI1DRAFT_111983 (AGABI1DRAFT111983).
- Heme => Heme O. Heme + H2O + trans,trans-Farnesyl diphosphate <=> Heme O + Diphosphate (R07411, EC 2.5.1.141). Catalysed by heme o synthase: AGABI1DRAFT_86328 (AGABI1DRAFT86328).
- Heme O => Heme A. Heme O + H2O + 2 Acceptor <=> Heme A + 2 Reduced acceptor (R07412, EC 1.17.99.9). Catalysed by heme a synthase: AGABI1DRAFT_39480 (AGABI1DRAFT39480).
- Heme => Biliverdin + Fe2+. Heme + 6 Reduced ferredoxin + 3 Oxygen + 6 H+ <=> Biliverdin + Fe2+ + CO + 6 Oxidized ferredoxin + 3 H2O (R11579, EC 1.14.15.20). Catalysed by heme oxygenase (biliverdin-producing, ferredoxin): AGABI1DRAFT_40682 (AGABI1DRAFT40682).

Modules complete in this genome:
- Heme biosynthesis, animals and fungi, glycine => heme (M00868)
